# Galactose metabolism - Oppia nitens
KEGG pathway ont00052
Organism: Oppia nitens (Eukaryotes > Animals > other Arthropods > Chelicerates)
The steps and any description are KEGG's general ones. This genome's genes are matched to them by orthology.
Only part of this genome's gene assignments is listed here.
Class: Metabolism > Carbohydrate metabolism

[Reactions]
* D-Glucose 1-phosphate <=> alpha-D-Glucose 6-phosphate (R00959, EC 5.4.2.2). Catalysed by phosphoglucomutase: Pgm1 (128952424).
